# Protein homeostasis > proteolysis > cysteine-type peptidase activities > C13-class asparaginyl endopeptidase (Legumain)

Organism: Oryza brachyantha
Source: MapMan bin assignment (PLAZA 5.0)

Genes assigned to this bin (4):
OB04G27090, OB01G29280, LOC102701172, LOC102710946

Identifier: 19.4.1.3
Parent bin: Protein homeostasis > proteolysis > cysteine-type peptidase activities
